Organism: Oryza barthii

Inferred computationally, by protein orthology, from the curated rice pathway; names of forms and residue numbers follow that pathway's proteins.

Steps (the source gives no order; links and order are inferred where one step's product is used by another):

Reaction 1: Expression of EREBP129
Outputs: EREBP129 (OBART01G02620)
Takes place in: nucleoplasm
Next: step 5

Reaction 2: Expression of OSERF103
Outputs: OBART02G33690
Takes place in: nucleoplasm
Next: step 19

Reaction 3: Expression of OSH1
Outputs: OBART03G32690
Takes place in: nucleoplasm
Next: step 22

Reaction 4: Expression of OSH15
Outputs: OSH15 (OBART07G01880)
Takes place in: nucleoplasm
Next: step 5

Reaction 5: Expression of OSH71
Outputs: OSH71 (OBART05G02090)
Takes place in: nucleoplasm
Positive regulators: EREBP129 (OBART01G02620) | OSH15 (OBART07G01880) | OSH71 (OBART05G02090)

Reaction 6: Expression of OSTCP18
Outputs: OBART05G22490
Takes place in: nucleoplasm
Next: step 7

Reaction 7: Expression of OSEBP89
Outputs: OBART03G06050
Takes place in: nucleoplasm
Positive regulators: OBART05G22490

Reaction 8: Expression of OSNAC1
Outputs: OBART02G21850
Takes place in: nucleoplasm
Next: step 22

Reaction 9: Expression of OSWRKY1
Outputs: OBART01G09260
Takes place in: nucleoplasm
Next: step 22

Reaction 10: Expression of OSWRKY24
Outputs: OBART01G35770
Takes place in: nucleoplasm
Next: step 22

Reaction 11: Expression of OSWRKY71
Outputs: OBART02G06150
Takes place in: nucleoplasm
Next: step 22

Reaction 12: Expression of OSWRKY31
Outputs: OBART03G15470
Takes place in: nucleoplasm
Next: step 22

Reaction 13: Expression of OSWRKY70
Outputs: OBART05G20030
Takes place in: nucleoplasm
Next: step 22

Reaction 14: Expression of OSWRKY74
Outputs: OBART09G06020
Takes place in: nucleoplasm
Next: step 22

Reaction 15: Expression of RERJ1
Outputs: RERJ1 (OBART04G06880)
Takes place in: nucleoplasm
Next: step 16

Reaction 16: RERJ1 homodimerization
Inputs: 2 RERJ1 (OBART04G06880)
Outputs: RERJ1 homodimer
Takes place in: nucleoplasm
Where:
  RERJ1 homodimer = complex of 2 RERJ1 (OBART04G06880)

Reaction 17: Expression of OSERF61
Outputs: OBART05G13390
Takes place in: nucleoplasm
Next: step 19

Reaction 18: Expression of OSERF67
Outputs: OBART07G26160
Takes place in: nucleoplasm
Next: step 19

Reaction 19: Expression of OSERF104
Outputs: OBART08G17900
Takes place in: nucleoplasm
Positive regulators: OBART07G26160 | OBART08G17900 | OBART02G33690 | OBART05G13390

Reaction 20: Expression of ZFP36
Outputs: ZFP36 (OBART03G22570)
Takes place in: nucleoplasm
Next: step 22

Reaction 21: Expression of NAC77
Outputs: NAC77 (OBART12G01300)
Takes place in: nucleoplasm
Next: step 22

Reaction 22: Expression of OSBBX6
Outputs: OBART02G25890
Takes place in: nucleoplasm
Positive regulators: DREB1G (OBART02G27760) | OBART03G32690 | OBART02G21850 | NAC77 (OBART12G01300) | ZFP36 (OBART03G22570) | OBART01G09260 | OBART01G35770 | OBART03G15470 | OBART05G20030 | OBART02G06150 | OBART09G06020 | OBART05G27250

Reaction 23: LAZY1-BRXL complex formation
Inputs: LAZY1 (OBART11G13740) + OsBRXL1/4
Outputs: LAZY1-BRXL1/4
Takes place in: plasma membrane
Where:
  OsBRXL1/4 = any of OsBRXL1 (OBART02G29140), OsBRXL4 (OBART08G17370)
  LAZY1-BRXL1/4 = complex of LAZY1 (OBART11G13740), OsBRXL1/4
Next: step 24

Reaction 24: Localization of LAZY1 in the nucleus
Inputs: LAZY1-BRXL1/4 [plasma membrane]
Outputs: LAZY1 (OBART11G13740) [nucleoplasm] + OsBRXL1/4 [cytosol]

Reaction 25: Expression of OsHyPRP16
Outputs: OBART04G25460
Takes place in: nucleoplasm

Reaction 26: Expression of OsJMJ-C4
Outputs: OBART02G38100
Takes place in: nucleoplasm

Reaction 27: Expression of DCA1
Outputs: OBART10G12200
Takes place in: nucleoplasm

Reaction 28: Expression of Os01g0159300
Outputs: OBART01G03910
Takes place in: nucleoplasm

Reaction 29: Expression of Os02g0646200
Outputs: OBART02G25890
Takes place in: nucleoplasm

Reaction 30: Expression of Os03g0622100
Outputs: Os03g0622100 (OBART03G26350)
Takes place in: nucleoplasm

Reaction 31: Expression of Os05g0589400
Outputs: OBART05G27750
Takes place in: nucleoplasm

Reaction 32: Expression of Os12g0113700
Outputs: OBART12G00680
Takes place in: nucleoplasm

Reaction 33: Expression of NH5
Outputs: NH5 (OBART11G02590)
Takes place in: nucleoplasm

Reaction 34: Expression of OSERF20
Outputs: OBART02G27750
Takes place in: nucleoplasm

Reaction 35: Expression of OSCOL16
Outputs: OBART06G10080
Takes place in: nucleoplasm

Reaction 36: Expression of OSMYB48
Outputs: OBART01G45730
Takes place in: nucleoplasm

Reaction 37: Expression of OSMYB61
Outputs: OBART01G11910
Takes place in: nucleoplasm

Reaction 38: Expression of OSMYB2P-1
Outputs: OBART05G02690
Takes place in: nucleoplasm

Reaction 39: Expression of HSFB4A
Outputs: HSFB4A (OBART08G17760)
Takes place in: nucleoplasm

Reaction 40: Expression of HOX12
Outputs: HOX12/ OsGT1 (OBART03G07110)
Takes place in: nucleoplasm

Reaction 41: Expression of LAZY 1
Outputs: LAZY1 (OBART11G13740)
Takes place in: nucleoplasm
Positive regulators: HSFA2D (OBART03G04630)
Inhibited by: OBART07G03450

Reaction 42: Expression of OSMPH1
Outputs: OSMPH1 (OBART06G24290)
Takes place in: nucleoplasm

Reaction 43: Expression of ILI2
Outputs: ILI2 (OBART11G19180)
Takes place in: nucleoplasm

Reaction 44: Expression of OsbHLH96
Outputs: OBART03G06470
Takes place in: nucleoplasm

Reaction 45: Expression of OsYABBY6
Outputs: OsYABBY6 (OBART12G19190)
Takes place in: nucleoplasm

Reaction 46: Expression of OSJAZ3
Outputs: OSJAZ3 (OBART08G15380)
Takes place in: nucleoplasm

Participating genes (48): OBART01G02620, OBART01G03910, OBART01G09260, OBART01G11910, OBART01G35770, OBART01G45730, OBART02G06150, OBART02G21850, OBART02G25890, OBART02G27750, OBART02G27760, OBART02G29140, OBART02G33690, OBART02G38100, OBART03G04630, OBART03G06050, OBART03G06470, OBART03G07110, OBART03G15470, OBART03G22570, OBART03G26350, OBART03G32690, OBART04G06880, OBART04G25460, OBART05G02090, OBART05G02690, OBART05G13390, OBART05G20030, OBART05G22490, OBART05G27250, OBART05G27750, OBART06G10080, OBART06G24290, OBART07G01880, OBART07G03450, OBART07G26160, OBART08G15380, OBART08G17370, OBART08G17760, OBART08G17900, OBART09G06020, OBART10G12200, OBART11G02590, OBART11G13740, OBART11G19180, OBART12G00680, OBART12G01300, OBART12G19190

Pathway: Regulation of seed germination and coleoptile growth under submergence and normal gravity environment
Plant Reactome R-OBA-9826782; GO: gravitropism (GO:0009630)

Part of: Gravitropism under normal or artificial gravity environments